Organism: Miscanthus sinensis
Source: MapMan bin assignment (PLAZA 5.0)

Genes assigned to this bin (2):
- Misin01G394200
- Misin02G385600

MapMan bin: Protein translocation > plasmodesmata intercellular trafficking > regulatory protein (SIEL)
Identifier: 23.6.1
Parent bin: Protein translocation > plasmodesmata intercellular trafficking
